Organism: Tarenaya hassleriana
Source: MapMan bin assignment (PLAZA 5.0)

Genes assigned to this bin (3):
- THA.LOC104825723
- THA.LOC104824047
- THA.LOC104805232

MapMan bin: Lipid metabolism > glycerolipid biosynthesis > phosphatidylcholine > aminoalcohol phosphotransferase
Identifier: 5.2.5.4
Parent bin: Lipid metabolism > glycerolipid biosynthesis > phosphatidylcholine
